Organism: Thermodesulfatator autotrophicus. Proteins placed by automatic annotation (unreviewed entries).

Sub-pathway: GMP from XMP (L-Gln route)
Step 1 of 1: GMP synthase (glutamine-hydrolyzing) (EC 6.3.5.2). Genes: guaA (TH606_06190, A0A177E6I2)
  XMP + L-glutamine + ATP + H2O = GMP + L-glutamate + AMP + diphosphate + 2 H(+) [RHEA:11680]

Pathway: GMP biosynthesis (purine metabolism) in Thermodesulfatator autotrophicus.
